One subsystem of modelHpoBIGG (hanpo-GEM), a genome-scale metabolic model of Ogataea polymorpha: 6 reactions and 3 genes.

1. acetyl-CoA C-acetyltransferase, EC 2.3.1.9
   2 acetyl-CoA ⇌ acetoacetyl-CoA + CoA  (cytoplasm)
   Genes: Hanpo2_16634
   Note: Included by getModelFromHomology

2. hydroxymethylglutaryl CoA synthase, EC 2.3.3.10
   acetoacetyl-CoA + acetyl-CoA + H2O → 3-hydroxy-3-methylglutaryl-CoA + CoA + H+  (cytoplasm)
   Genes: Hanpo2_16399
   Note: Included by getModelFromHomology

3. acetyl-CoA C-acetyltransferase, EC 2.3.1.9
   2 acetyl-CoA ⇌ acetoacetyl-CoA + CoA  (mitochondrion)
   Genes: Hanpo2_16634
   Note: Included by getModelFromHomology

4. hydroxymethylglutaryl CoA synthase, EC 2.3.3.10
   acetoacetyl-CoA + acetyl-CoA + H2O → 3-hydroxy-3-methylglutaryl-CoA + CoA + H+  (mitochondrion)
   Genes: Hanpo2_16399
   Note: Included by getModelFromHomology

5. acetyl-CoA C-acetyltransferase, EC 2.3.1.9
   2 acetyl-CoA → acetoacetyl-CoA + CoA  (cytoplasm)
   Genes: Hanpo2_16634 or Hanpo2_93183
   Note: Included by getModelFromHomology

6. acetyl-CoA C-acetyltransferase, EC 2.3.1.9
   2 acetyl-CoA → acetoacetyl-CoA + CoA  (mitochondrion)
   Genes: Hanpo2_16634 or Hanpo2_93183
   Note: Included by getModelFromHomology

Genes: Hanpo2_16634, Hanpo2_16399, Hanpo2_93183

Subsystem: Synthesis and degradation of ketone bodies